Organism: Micromonospora inyonensis. Proteins placed by automatic annotation (unreviewed entries).

Sub-pathway: D-fructose 6-phosphate from N-acetylneuraminate
Step 3 of 5: N-acylglucosamine-6-phosphate 2-epimerase (EC 5.1.3.9). Genes: GA0074694_4897 (A0A1C6SE34)
  an N-acyl-D-glucosamine 6-phosphate = an N-acyl-D-mannosamine 6-phosphate [RHEA:23932]

Pathway: N-acetylneuraminate degradation (amino-sugar metabolism) in Micromonospora inyonensis.
